A KEGG organism pathway
Organism: Rhizobium etli bv. mimosae Mim1 (Prokaryotes > Bacteria > Alphaproteobacteria > Rhizobium)
Derived from the reference map by orthology, which does not show that the pathway is active here.

[Reactions]
- Bromoxynil => 3,5-Dibromo-4-hydroxybenzamide. Bromoxynil + H2O <=> 3,5-Dibromo-4-hydroxybenzamide (R07780, EC 4.2.1.84). Catalysed by nitrile hydratase subunit alpha: nthA (REMIM1_CH02826); nitrile hydratase subunit beta: nthB (REMIM1_CH02825).
- 3-Fluorocatechol => 2-Fluoro-cis,cis-muconate. 3-Fluorocatechol + Oxygen <=> 2-Fluoro-cis,cis-muconate (R08114, EC 1.13.11.1). Catalysed by catechol 1,2-dioxygenase: REMIM1_CH02308.
- 5-Fluoromuconolactone => 2-Maleylacetate. 5-Fluoromuconolactone + H2O <=> 2-Maleylacetate + Hydrofluoric acid (R08120, EC 3.1.1.45). Catalysed by carboxymethylenebutenolidase: REMIM1_PD00386.
- 4-Fluorocatechol => 3-Fluoro-cis,cis-muconate. 4-Fluorocatechol + Oxygen <=> 3-Fluoro-cis,cis-muconate (R08115, EC 1.13.11.1). Catalysed by catechol 1,2-dioxygenase: REMIM1_CH02308.
- 4-Fluoromuconolactone => 2-Maleylacetate. 4-Fluoromuconolactone + H2O <=> 2-Maleylacetate + Hydrofluoric acid (R08121, EC 3.1.1.45). Catalysed by carboxymethylenebutenolidase: REMIM1_PD00386.

Name of this pathway: Fluorobenzoate degradation - Rhizobium etli bv. mimosae Mim1
KEGG pathway rel00364
Class: Metabolism > Xenobiotics biodegradation and metabolism
